Galactose metabolism in Aquimarina algicola

Class: Carbohydrate metabolism. Proteins placed by automatic annotation (unreviewed entries).

Member: UDP-glucose--hexose-1-phosphate uridylyltransferase (EC 2.7.7.12). Genes: FHK87_13315 (A0A504JIC7)
  alpha-D-galactose 1-phosphate + UDP-alpha-D-glucose = alpha-D-glucose 1-phosphate + UDP-alpha-D-galactose [RHEA:13989]
Member: UDP-glucose 4-epimerase (EC 5.1.3.2). Genes: galE (FHK87_06305, A0A504J8K3), galE (FHK87_13290, A0A504JCM2)
  UDP-alpha-D-glucose = UDP-alpha-D-galactose [RHEA:22168]
